LOC106337201 targets
Brassica oleracea, PlantRegMap

Product: probable WRKY transcription factor 17
Method: promoter motif matches that lie in conserved elements or pass the FunTFBS conservation filter

Targets with a functional binding site (FunTFBS) (91):
LOC106292740, LOC106293262, LOC106293841, LOC106294782, LOC106295354, LOC106295848, LOC106296426, LOC106296447, LOC106296705, LOC106296847, LOC106297913, LOC106298871, LOC106299165, LOC106300134, LOC106300520, LOC106302919, LOC106304019, LOC106304721, LOC106305036, LOC106306373, LOC106306881, LOC106307303, LOC106307517, LOC106308171, LOC106308237,
LOC106309372, LOC106309450, LOC106309455, LOC106309514, LOC106309550, LOC106310007, LOC106310241, LOC106310298, LOC106311667, LOC106311840, LOC106311842, LOC106312302, LOC106312515, LOC106312561, LOC106312624, LOC106313392, LOC106313612, LOC106314437, LOC106315460, LOC106315731, LOC106318062, LOC106318932, LOC106319005, LOC106320667, LOC106320811,
LOC106321027, LOC106322997, LOC106323055, LOC106324505, LOC106325220, LOC106325354, LOC106325575, LOC106325914, LOC106325982, LOC106326228, LOC106326294, LOC106326299, LOC106326598, LOC106326738, LOC106326923, LOC106327007, LOC106327456, LOC106327487, LOC106328687, LOC106329088, LOC106331196, LOC106331653, LOC106332493, LOC106332572, LOC106332720,
LOC106333094, LOC106333296, LOC106334828, LOC106335230, LOC106335312, LOC106335322, LOC106336627, LOC106336675, LOC106337960, LOC106338664, LOC106341215, LOC106341498, LOC106341521, LOC106343627, LOC106344079, LOC106344472

Targets with a motif in a conserved element (327):
atp1, cob, LOC106292211, LOC106292406, LOC106292747, LOC106292793, LOC106293456, LOC106293774, LOC106294075, LOC106294090, LOC106294196, LOC106294628, LOC106294837, LOC106295323, LOC106295619, LOC106296009, LOC106296330, LOC106296367, LOC106296824, LOC106296875, LOC106297287, LOC106297924, LOC106297956, LOC106298217, LOC106298521,
LOC106298523, LOC106298525, LOC106298621, LOC106298654, LOC106298826, LOC106298834, LOC106299028, LOC106299577, LOC106299893, LOC106299910, LOC106300041, LOC106300408, LOC106300457, LOC106300516, LOC106300519, LOC106300543, LOC106300578, LOC106300810, LOC106300894, LOC106300919, LOC106300963, LOC106301209, LOC106301403, LOC106301491, LOC106301760,
LOC106301901, LOC106302175, LOC106302270, LOC106302530, LOC106303079, LOC106303663, LOC106303869, LOC106304295, LOC106304499, LOC106304582, LOC106304968, LOC106305176, LOC106305194, LOC106305341, LOC106305510, LOC106305536, LOC106305637, LOC106305709, LOC106306017, LOC106306205, LOC106306504, LOC106306662, LOC106306668, LOC106306880, LOC106307005,
LOC106307043, LOC106307093, LOC106307129, LOC106307471, LOC106307598, LOC106307853, LOC106307877, LOC106307878, LOC106308067, LOC106308178, LOC106308437, LOC106308954, LOC106309251, LOC106309312, LOC106309597, LOC106309686, LOC106309782, LOC106309968, LOC106309989, LOC106310168, LOC106310269, LOC106310290, LOC106310421, LOC106310585, LOC106310612,
LOC106310654, LOC106310667, LOC106310676, LOC106310735, LOC106310787, LOC106310807, LOC106311091, LOC106311606, LOC106311729, LOC106311853, LOC106311879, LOC106311937, LOC106312222, LOC106312362, LOC106312406, LOC106312436, LOC106312604, LOC106312759, LOC106312800, LOC106312813, LOC106313391, LOC106313439, LOC106313487, LOC106313670, LOC106313821,
LOC106313913, LOC106313997, LOC106314699, LOC106315550, LOC106315647, LOC106316030, LOC106316059, LOC106316269, LOC106316387, LOC106316436, LOC106316628, LOC106316671, LOC106316990, LOC106317139, LOC106317320, LOC106317668, LOC106317812, LOC106318022, LOC106318283, LOC106318287, LOC106318393, LOC106318409, LOC106318460, LOC106318924, LOC106319053,
LOC106319408, LOC106319591, LOC106319597, LOC106319653, LOC106319680, LOC106320105, LOC106320194, LOC106320312, LOC106320327, LOC106320658, LOC106321015, LOC106321076, LOC106321325, LOC106321546, LOC106322418, LOC106322465, LOC106322762, LOC106322839, LOC106322878, LOC106322899, LOC106322905, LOC106322979, LOC106323150, LOC106323304, LOC106323398,
LOC106323456, LOC106323659, LOC106323836, LOC106324256, LOC106324312, LOC106324542, LOC106324576, LOC106324789, LOC106324793, LOC106324870, LOC106324964, LOC106324965, LOC106325048, LOC106325244, LOC106325321, LOC106325435, LOC106325466, LOC106325872, LOC106326081, LOC106326112, LOC106326153, LOC106326244, LOC106326356, LOC106326454, LOC106326471,
LOC106326759, LOC106327086, LOC106327090, LOC106327127, LOC106327188, LOC106327209, LOC106327440, LOC106327476, LOC106327648, LOC106327660, LOC106327734, LOC106327735, LOC106328014, LOC106328103, LOC106328291, LOC106328641, LOC106328866, LOC106328997, LOC106329288, LOC106329337, LOC106329363, LOC106329468, LOC106329491, LOC106329624, LOC106329717,
LOC106329888, LOC106330044, LOC106330295, LOC106330623, LOC106331132, LOC106331262, LOC106331307, LOC106331350, LOC106331379, LOC106331432, LOC106331519, LOC106331755, LOC106331843, LOC106332148, LOC106332177, LOC106332184, LOC106332935, LOC106333022, LOC106333086, LOC106333174, LOC106333315, LOC106333360, LOC106333435, LOC106333662, LOC106333761,
LOC106333779, LOC106333831, LOC106333846, LOC106333861, LOC106333952, LOC106333976, LOC106334544, LOC106334652, LOC106334774, LOC106334846, LOC106335389, LOC106335402, LOC106335562, LOC106335742, LOC106335800, LOC106335960, LOC106335973, LOC106336000, LOC106336218, LOC106336819, LOC106337141, LOC106337195, LOC106337428, LOC106338014, LOC106338564,
LOC106338723, LOC106338813, LOC106339058, LOC106339105, LOC106339220, LOC106339226, LOC106339400, LOC106339426, LOC106339496, LOC106339523, LOC106339552, LOC106339861, LOC106339906, LOC106340180, LOC106340229, LOC106340401, LOC106340471, LOC106340580, LOC106340738, LOC106340924, LOC106340950, LOC106341422, LOC106341607, LOC106341679, LOC106341861,
LOC106341911, LOC106341914, LOC106342121, LOC106342310, LOC106342347, LOC106342497, LOC106342799, LOC106342974, LOC106342987, LOC106343017, LOC106343055, LOC106343286, LOC106343485, LOC106343575, LOC106343967, LOC106343993, LOC106344522, LOC106344551, LOC106344949, orf120, orf161, rps4, rrn18, TRNAA-AGC, TRNAF-GAA,
TRNAP-UGG, TRNAR-CCU
